A KEGG organism pathway
Organism: Lacticaseibacillus styriensis (Prokaryotes > Bacteria > Bacilli > Lacticaseibacillus)
Genes are placed on KEGG's reference pathway by orthology. The organism may not use every step.
Only part of this genome's gene assignments is listed here.

## Reactions
  O-Phospho-4-hydroxy-L-threonine => 4-Hydroxy-L-threonine. O-Phospho-4-hydroxy-L-threonine + H2O <=> 4-Hydroxy-L-threonine + Orthophosphate (R05086, EC 4.2.3.1). Catalysed by threonine synthase: thrC (LACSTY_002052).

The pathway described above: Vitamin B6 metabolism - Lacticaseibacillus styriensis
KEGG pathway lsb00750
Class: Metabolism > Metabolism of cofactors and vitamins
